EMBL GEMs Terasakiispira papahanaumokuakeensis PH27A: Folate Metabolism
Organism: Terasakiispira papahanaumokuakeensis PH27A
11 reactions and 9 genes.
The model file names no subsystems; reactions are grouped by the subsystem or pathway that their identifiers have in BiGG, VMH, KEGG or MetaCyc, so a group may be only a fragment of its pathway.

- Glycolaldehyde + H2O + Nicotinamide adenine dinucleotide => Glycolate + 2 H+ + Nicotinamide adenine dinucleotide - reduced in the cytosol. Glycolaldehyde dehydrogenase (EC 1.2.1.21), encoded by WP_068997977.1.
- ATP + 2 Amino 4 hydroxy 6 hydroxymethyl 7 8 dihydropteridine => AMP + H+ + 2 Amino 4 hydroxy 6 hydroxymethyl 7 8 dihydropteridine diphosphate in the cytosol. 2-amino-4-hydroxy-6-hydroxymethyldihydropteridine diphosphokinase, encoded by WP_068999672.1.
- 4-Aminobenzoate + 2 Amino 4 hydroxy 6 hydroxymethyl 7 8 dihydropteridine diphosphate => Dihydropteroate + Diphosphate in the cytosol. Dihydropteroate synthase (EC 2.5.1.15), encoded by WP_068999841.1.
- 5,10-Methylenetetrahydrofolate + Nicotinamide adenine dinucleotide phosphate <=> 5,10-Methenyltetrahydrofolate + Nicotinamide adenine dinucleotide phosphate - reduced in the cytosol. Methylenetetrahydrofolate dehydrogenase (NADP) (EC 1.5.1.5), encoded by WP_069000343.1.
- H2O + 5,10-Methenyltetrahydrofolate <=> 10-Formyltetrahydrofolate + H+ in the cytosol. Methenyltetrahydrofolate cyclohydrolase (EC 3.5.4.9), encoded by WP_069000343.1.
- 10-Formyltetrahydrofolate + H2O => Formate + H+ + 5,6,7,8-Tetrahydrofolate in the cytosol. Formyltetrahydrofolate deformylase (EC 3.5.1.10), encoded by WP_068997784.1.
- H2O + 5,10-Methenyltetrahydrofolate => 5-Formyltetrahydrofolate + H+ in the cytosol. Tetrahydrofolate aminomethyltransferase (EC 2.1.2.10), encoded by WP_068996771.1.
- 5-Formyltetrahydrofolate + H+ => H2O + 5,10-Methenyltetrahydrofolate in the cytosol. Aminomethyltransferase (EC 2.1.2.10), encoded by WP_068999734.1.
- 2 H+ + 5,10-Methylenetetrahydrofolate + Nicotinamide adenine dinucleotide phosphate - reduced => 5-Methyltetrahydrofolate + Nicotinamide adenine dinucleotide phosphate in the cytosol. 5 10 methylenetetrahydrofolatereductase  NADPH (EC 1.5.1.20), encoded by WP_068999697.1.
- 7,8-Dihydrofolate + Nicotinamide adenine dinucleotide phosphate <=> Nicotinamide adenine dinucleotide phosphate - reduced + Folate in the cytosol. Dihydrofolate reductase, encoded by WP_084004762.1.
- Nicotinamide adenine dinucleotide phosphate - reduced + Folate => 7,8-Dihydrofolate + Nicotinamide adenine dinucleotide phosphate in the cytosol. Folate reductase (EC 1.5.1.3), encoded by WP_084004762.1.